# Chromatin organisation > DNA methylation > RNA-independent DNA methylation > regulatory cofactor (ORTH/VIM)

Organism: Durio zibethinus
Source: MapMan bin assignment (PLAZA 5.0)

Genes assigned to this bin (3):
- Duzib132G1095
- Duzib205G0907
- Duzib205G0176

Identifier: 12.5.2.3
Parent bin: Chromatin organisation > DNA methylation > RNA-independent DNA methylation
